Organism: Digitaria exilis

Inferred computationally, by protein orthology, from the curated rice pathway; names of forms and residue numbers follow that pathway's proteins.

Steps in order:

Step 1: Adenosylmethionine decarboxylase
Equation: AdoMet → CO2 + dc-AdoMet
Compartment: cytosol
Catalyst: adenosylmethionine decarboxylase, adenosylmethionine decarboxylase activity (EC 4.1.1.50)
Where:
  AdoMet = S-adenosyl-L-methionine zwitterion
  dc-AdoMet = S-adenosylmethioninaminium
  adenosylmethionine decarboxylase = any of Homologues of adenosinemethionine decarboxylase (LOC_Os02g39790.1), Homologues of adenosinemethionine decarboxylase (LOC_Os04g42090)
  Homologues of adenosinemethionine decarboxylase (LOC_Os02g39790.1) = any of Dexi1B01G0018870, Dexi1A01G0020160
  Homologues of adenosinemethionine decarboxylase (LOC_Os04g42090) = any of Dexi7B01G0012150, Dexi7A01G0011350
Followed by: step 2
Leads on, in another pathway, to: Spermidine synthase

Step 2: Spermine synthase
Equation: dc-AdoMet + SPM → 5'-methylthioadenosine + SPN
Compartment: cytosol
Catalyst: spermidine synthase, spermine synthase activity (EC 2.5.1.22)
Where:
  SPM = spermidine(3+)
  5'-methylthioadenosine = 5'-S-methyl-5'-thioadenosine
  SPN = spermine(4+)
  spermidine synthase = any of Homologues of spermidine synthase (LOC_OS06G33710.1), Homologues of spermidine synthase (LOC_OS07G22600.1)
  Homologues of spermidine synthase (LOC_OS06G33710.1) = any of Dexi4A01G0014320, Dexi4B01G0014310
  Homologues of spermidine synthase (LOC_OS07G22600.1) = any of DexiUA01G0006990, Dexi2B01G0009690

Participating genes (8): Dexi1A01G0020160, Dexi1B01G0018870, Dexi2B01G0009690, Dexi4A01G0014320, Dexi4B01G0014310, Dexi7A01G0011350, Dexi7B01G0012150, DexiUA01G0006990

Pathway: Spermine biosynthesis
Plant Reactome R-DEX-1119317; GO: spermine biosynthetic process (GO:0006597)

Part of: Amine and polyamine biosynthesis